Coenzyme F0 biosynthesis in Planobispora rosea

Class: Cofactor biosynthesis. Proteins placed by automatic annotation (unreviewed entries).

Member: 5-amino-6-(D-ribitylamino)uracil--L-tyrosine 4-hydroxyphenyl transferase (EC 2.5.1.147); 7,8-didemethyl-8-hydroxy-5-deazariboflavin synthase (EC 4.3.1.32). Genes: fbiC (Pro02_64570, A0A8J3S749)
  5-amino-6-(D-ribitylamino)uracil + L-tyrosine + S-adenosyl-L-methionine = 5-amino-5-(4-hydroxybenzyl)-6-(D-ribitylimino)-5,6-dihydrouracil + 2-iminoacetate + 5'-deoxyadenosine + L-methionine + H(+) [RHEA:55200]
  5-amino-5-(4-hydroxybenzyl)-6-(D-ribitylimino)-5,6-dihydrouracil + S-adenosyl-L-methionine = 7,8-didemethyl-8-hydroxy-5-deazariboflavin + 5'-deoxyadenosine + L-methionine + NH4(+) + H(+) [RHEA:55204]
